Pathway: Benzoate degradation - Gloeothece citriformis
KEGG pathway cyc00362
Organism: Gloeothece citriformis (Prokaryotes > Bacteria > Cyanobacteriota > Gloeothece)
Genes are placed on KEGG's reference pathway by orthology. The organism may not use every step.
Class: Metabolism > Xenobiotics biodegradation and metabolism

## Reactions
* 3,4-Dihydroxybenzoate => 3-Carboxy-cis,cis-muconate. 3,4-Dihydroxybenzoate + Oxygen <=> 3-Carboxy-cis,cis-muconate (R01631, EC 1.13.11.3). Catalysed by protocatechuate 3,4-dioxygenase, beta subunit: PCC7424_2988.
* Acetoacetyl-CoA => Acetyl-CoA. 2 Acetyl-CoA <=> CoA + Acetoacetyl-CoA (R00238, EC 2.3.1.9). Catalysed by acetyl-CoA C-acetyltransferase: PCC7424_0494.
